Pathway: Ribosome - Papilio xuthus (Asian swallowtail)
KEGG pathway pxu03010
Organism: Papilio xuthus (Asian swallowtail) (Eukaryotes > Animals > Insects > Lepidoptera)
The steps and any description are KEGG's general ones. This genome's genes are matched to them by orthology.
Class: Genetic Information Processing > Translation

## Genes
AYC06_gr01 (26836878): 12S ribosomal RNA [K26191]
AYC06_gr02 (26836876): 16S ribosomal RNA [K26192]
sta (106119185): 40S ribosomal protein SA [K02998]
RpS2 (106113482): 40S ribosomal protein S2 [K02981]
RpS3 (106120701): 40S ribosomal protein S3 [K02985]
RpS3A (106124403): 40S ribosomal protein S3a [K02984]
RpS4 (106125453): 40S ribosomal protein S4 [K02987]
RpS5 (106117120): 40S ribosomal protein S5 [K02989]
RpS6 (106119407): 40S ribosomal protein S6 [K02991]
RpS7 (106113096): 40S ribosomal protein S7 [K02993]
RpS8 (106118358): 40S ribosomal protein S8 [K02995]
RpS9 (106114437): 40S ribosomal protein S9 [K02997]
RpS10b (106123452): 40S ribosomal protein S10 [K02947]
RpS11 (106118690): 40S ribosomal protein S11 isoform X1 [K02949]
RpS12 (106127951): 40S ribosomal protein S12 [K02951]
RpS13 (106116716): 40S ribosomal protein S13 [K02953]
RpS14 (106115995): 40S ribosomal protein S14 [K02955]
RpS15 (106119537): 40S ribosomal protein S15 [K02958]
RpS15A (106128549): 40S ribosomal protein S15Aa [K02957]
RpS16 (106120838): 40S ribosomal protein S16 [K02960]
RpS17 (106119321): 40S ribosomal protein S17 [K02962]
RpS18 (106118331): 40S ribosomal protein S18 [K02964]
RpS19a (106121665): 40S ribosomal protein S19a [K02966]
RpS20 (106116458): 40S ribosomal protein S20 [K02969]
RpS21 (106124703): 40S ribosomal protein S21 [K02971]
RpS23 (106117288): 40S ribosomal protein S23 [K02973]
RpS24 (106121493): 40S ribosomal protein S24 [K02974]
RpS25 (106120341): 40S ribosomal protein S25 [K02975]
RpS26 (106125597): 40S ribosomal protein S26 [K02976]
RpS27 (106116541): 40S ribosomal protein S27 [K02978]
RpS30 (106122175): ubiquitin-like protein FUBI [K02983]
Rack1 (106126742): guanine nucleotide-binding protein subunit beta-like protein [K14753]
mRpS2 (106121714): 28S ribosomal protein S2, mitochondrial [K02967]
mRpS5 (106119960): 28S ribosomal protein S5, mitochondrial [K02988]
mRpS7 (106118852): 28S ribosomal protein S7, mitochondrial [K02992]
mRpS9 (106114046): 28S ribosomal protein S9, mitochondrial [K02996]
mRpS10 (106116155): 28S ribosomal protein S10, mitochondrial [K02946]
mRpS11 (106123928): 28S ribosomal protein S11, mitochondrial [K02948]
mRpS12 (106113639): 40S ribosomal protein S12, mitochondrial [K02950]
mRpS14 (106118373): 28S ribosomal protein S14, mitochondrial [K02954]
bonsai (106117676): 28S ribosomal protein S15, mitochondrial [K02956]
mRpS16 (106115244): probable 28S ribosomal protein S16, mitochondrial [K02959]
mRpS17 (106114434): 28S ribosomal protein S17, mitochondrial [K02961]
mRpS18A (106119672): 28S ribosomal protein S18a, mitochondrial [K02963]
mRpS21 (106125609): 28S ribosomal protein S21, mitochondrial [K02970]
mRpS18B (106127753): 28S ribosomal protein S18b, mitochondrial [K16174]
mRpS22 (106127019): 28S ribosomal protein S22, mitochondrial isoform X1 [K17401]
mRpS23 (106119202): 28S ribosomal protein S23, mitochondrial [K17402]
mRpS24 (106122528): 28S ribosomal protein S24, mitochondrial [K17403]
mRpS25 (106116309): probable 28S ribosomal protein S25, mitochondrial [K17404]
mRpS26 (106121968): probable 28S ribosomal protein S26, mitochondrial [K17405]
106123513: 28S ribosomal protein S27, mitochondrial [K17406]
mRpS28 (106124059): 28S ribosomal protein S28, mitochondrial [K17407]
mRpS29 (106124026): 28S ribosomal protein S29, mitochondrial [K17408]
mRpS30 (106119312): 28S ribosomal protein S30, mitochondrial [K17409]
mRpS31 (106124044): 28S ribosomal protein S31, mitochondrial [K17410]
mRpS34 (106121022): 28S ribosomal protein S34, mitochondrial [K17412]
mRpS35 (106114271): 28S ribosomal protein S35, mitochondrial [K17413]
106115679: uncharacterized protein LOC106115679 [K17414]
106114129: uncharacterized protein LOC106114129 [K27290]
106122396: uncharacterized protein LOC106122396 [K16830]
106123264: protein PTCD3 homolog, mitochondrial [K17659]
RpL3 (106127711): 60S ribosomal protein L3 [K02925]
RpL4 (106114456): 60S ribosomal protein L4 [K02930]
RpL5 (106117296): 60S ribosomal protein L5 [K02932]
RpL6 (106117762): 60S ribosomal protein L6 [K02934]
RpL7 (106128423): 60S ribosomal protein L7 [K02937]
RpL7A (106117326): 60S ribosomal protein L7a [K02936]
RpL8 (106117200): 60S ribosomal protein L8 [K02938]
RpL9 (106127177): 60S ribosomal protein L9 [K02940]
RpL10 (106128522): 60S ribosomal protein L10 [K02866]
RpL10Ab (106118203): 60S ribosomal protein L10a isoform X1 [K02865]
RpL11 (106126891): 60S ribosomal protein L11 [K02868]
RpL12 (106114040): 60S ribosomal protein L12 [K02870]
RpL13 (106124431): 60S ribosomal protein L13 [K02873]
RpL13A (106126699): 60S ribosomal protein L13a [K02872]
RpL14 (106121179): 60S ribosomal protein L14 [K02875]
RpL15 (106113498): 60S ribosomal protein L15 [K02877]
RpL17 (106119529): 60S ribosomal protein L17 [K02880]
RpL18 (106121229): 60S ribosomal protein L18 [K02883]
RpL18A (106122240): 60S ribosomal protein L18a [K02882]
RpL19 (106124796): 60S ribosomal protein L19 [K02885]
RpL21 (106123273): 60S ribosomal protein L21 [K02889]
RpL22 (106121441): 60S ribosomal protein L22-like [K02891]
RpL23 (106123955): 60S ribosomal protein L23 [K02894]
RpL23A (106128542): 60S ribosomal protein L23a [K02893]
RpL24 (106116045): 60S ribosomal protein L24 [K02896]
RpL24-like (106119332): probable ribosome biogenesis protein RLP24 [K02896]
RpL26 (106121891): 60S ribosomal protein L26 [K02898]
RpL27 (106119660): 60S ribosomal protein L27 [K02901]
RpL27A (106123495): 60S ribosomal protein L27a [K02900]
RpL28 (106120821): 60S ribosomal protein L28 [K02903]
RpL30 (106116995): 60S ribosomal protein L30 [K02908]
RpL31 (106123301): 60S ribosomal protein L31 [K02910]
RpL32 (106115068): 60S ribosomal protein L32 [K02912]
RpL34 (106116970): 60S ribosomal protein L34-like [K02915]
RpL35 (106127770): 60S ribosomal protein L35 [K02918]
RpL35A (106127491): 60S ribosomal protein L35a [K02917]
RpL36 (106122369): 60S ribosomal protein L36 [K02920]
RpL37-1 (106125125): 60S ribosomal protein L37 [K02922]
RpL37A (106126782): 60S ribosomal protein L37a [K02921]
RpL40 (106126809): ubiquitin-60S ribosomal protein L40 [K02927]
RpL36A (106127790): 60S ribosomal protein L44 [K02929]
RpLP0 (106114680): 60S acidic ribosomal protein P0 [K02941]
RpLP1 (106118374): 60S acidic ribosomal protein P1 [K02942]
RpLP2 (106117976): 60S acidic ribosomal protein P2 [K02943]
mRpL1 (106115281): 50S ribosomal protein L1 [K02863]
mRpL2 (106119406): 39S ribosomal protein L2, mitochondrial isoform X1 [K02886]
mRpL3 (106118326): 39S ribosomal protein L3, mitochondrial [K02906]
mRpL4 (106124245): 39S ribosomal protein L4, mitochondrial [K02926]
mRpL9 (106120120): 39S ribosomal protein L9, mitochondrial [K02939]
mRpL10 (106118334): 50S ribosomal protein L10 [K02864]
mRpL11 (106120109): 50S ribosomal protein L11 [K02867]
mRpL12 (106121098): 39S ribosomal protein L12, mitochondrial [K02935]
mRpL13 (106114384): 50S ribosomal protein L13 [K02871]
mRpL14 (106121697): 39S ribosomal protein L14, mitochondrial [K02874]
mRpL15 (106118226): 39S ribosomal protein L15, mitochondrial [K02876]
mRpL16 (106128318): 39S ribosomal protein L16, mitochondrial [K02878]
mRpL17 (106121728): 39S ribosomal protein L17, mitochondrial [K02879]
mRpL18 (106117804): 39S ribosomal protein L18, mitochondrial [K02881]
mRpL19 (106116573): 39S ribosomal protein L19, mitochondrial [K02884]
mRpL20 (106125139): 39S ribosomal protein L20, mitochondrial [K02887]
mRpL21 (106128281): 39S ribosomal protein L21, mitochondrial [K02888]
mRpL22 (106123324): 39S ribosomal protein L22, mitochondrial [K02890]
mRpL23 (106119358): 54S ribosomal protein L23, mitochondrial [K02892]
mRpL24 (106116022): probable 39S ribosomal protein L24, mitochondrial [K02895]
mRpL27 (106113470): 50S ribosomal protein L27 [K02899]
mRpL28 (106123275): 39S ribosomal protein L28, mitochondrial isoform X1 [K02902]
mRpL30 (106117057): 39S ribosomal protein L30, mitochondrial [K02907]
mRpL32 (106121237): 39S ribosomal protein L32, mitochondrial [K02911]
mRpL35 (106116411): 39S ribosomal protein L35, mitochondrial [K02916]
mRpL37 (106120246): 39S ribosomal protein L37, mitochondrial [K17418]
mRpL38 (106126832): uncharacterized protein LOC106126832 [K17419]
mRpL39 (106116393): 39S ribosomal protein L39, mitochondrial [K17420]
mRpL40 (106120013): 39S ribosomal protein L40, mitochondrial [K17421]
mRpL41 (106126599): 39S ribosomal protein L41, mitochondrial [K17422]
mRpL43 (106122766): 39S ribosomal protein L43, mitochondrial [K17424]
mRpL44 (106117661): 39S ribosomal protein L44, mitochondrial [K17425; EC 3.1.26.-]
mRpL45 (106116555): probable 39S ribosomal protein L45, mitochondrial [K17426]
mRpL46 (106127172): 39S ribosomal protein L46, mitochondrial [K17427]
mRpL47 (106125151): 39S ribosomal protein L47, mitochondrial [K17428]
mRpL48 (106124449): uncharacterized protein LOC106124449 [K17429]
mRpL49 (106113735): 39S ribosomal protein L49, mitochondrial [K17430]
mRpL50 (106127052): 39S ribosomal protein L50, mitochondrial [K17431]
mRpL51 (106117073): 39S ribosomal protein L51, mitochondrial [K17432]
mRpL52 (106121120): 39S ribosomal protein L52, mitochondrial [K17433]
mRpL53 (106124693): 39S ribosomal protein L53, mitochondrial [K17434]
mRpL54 (106118725): 39S ribosomal protein L54, mitochondrial [K17435]
106118833: peptidyl-tRNA hydrolase ICT1, mitochondrial [K15033; EC 3.1.1.29]
CRIF (106123255): growth arrest and DNA damage-inducible proteins-interacting protein 1 [K29077]
